Organism: Streptomyces hoynatensis. Proteins placed by automatic annotation (unreviewed entries).

Other members. Genes: efp (D7294_06120, A0A3A9Z8K9)

Pathway: polypeptide chain elongation (protein biosynthesis) in Streptomyces hoynatensis.
